EMBL GEMs Desulfotomaculum thermosubterraneum DSM 16057: Exchange and demand reactions
Organism: Desulfotomaculum thermosubterraneum DSM 16057
122 reactions.

Boundary reactions, extracellular space, both ways: (S)-Propane-1,2-diol; H2O; 1,3-Propanediol; 2-Dehydro-D-gluconate; H+; 2-Phosphoglycolate; L-Leucine; 3-Methylbutanoic acid; L-alanine-D-glutamate-meso-2,6-diaminoheptanedioate; L-Alanine; Chloride; 6-Phospho-D-gluconate; 4-Aminobutanoate; Acetoacetate; Acetaldehyde; Choline; Phosphate; Ammonium; Adenine; D-Alanyl-D-alanine; D-Alanine; L-Threonine; L-Arginine; Cys-Gly; N-Acetyl-D-glucosamine(anhydrous)N-Acetylmuramic acid; Fe3+; L-Lysine; Ornithine; Arsenite; Arsenate; Potassium; L-Proline; Beta-Alanine; R R 2 3 Butanediol; Butyrate (n-C4:0); Calcium; 1,5-Diaminopentane; Choline sulfate; Citrate; Magnesium; Mn2+; Co2+; Zinc; Succinate; Formate; Oxalate; CO2; Cytosine; Cu2+; O2; L-Glutamate; Decanoate (n-C10:0); Dodecanoate (n-C12:0); 2-Dehydro-3-deoxy-D-gluconate; D-Lactate; D-Galacturonate; Octadecanoate (n-C18:0); Octadecenoate (n-C18:1); Tetradecanoate (n-C14:0); Formaldehyde; Fe2+; Enterochelin; Fe-enterobactin; Glycerophosphoglycerol; Galactitol; D-Glucarate; D-Glucuronate; D-Glyceraldehyde; Glycine betaine; Glycolate; Glycerol; Hydrogen sulfide; 3-hydroxycinnamic acid; L-Histidine; 4-Hydroxyphenylacetate; Hexanoate (n-C6:0); Indole 3 acetaldehyde; L-Isoleucine; L-Lactate; D-Mannose 6-phosphate; Two linked disacharide pentapeptide murein units (uncrosslinked, middle of chain); Two disacharide linked murein units, pentapeptide crosslinked tetrapeptide (A2pm->D-ala) (middle of chain); Two disacharide linked murein units, pentapeptide corsslinked tripeptide (A2pm->A2pm) (middle of chain); Three linked disacharide pentapeptide murein units (uncrosslinked, middle of chain); Three disacharide linked murein units (pentapeptide crosslinked tetrapeptide (A2pm->D-ala) tetrapeptide corsslinked tetrapeptide (A2pm->D-ala)) (middle of chain); Two disacharide linked murein units, tetrapeptide corsslinked tetrapeptide (A2pm->D-ala) (middle of chain); Three disacharide linked murein units (tetrapeptide crosslinked tetrapeptide (A2pm->D-ala) & tetrapeptide corsslinked tetrapeptide (A2pm->D-ala)) (middle of chain); Two linked disacharide pentapeptide and tetrapeptide murein units (uncrosslinked, middle of chain); Two linked disacharide tetrapeptide murein units (uncrosslinked, middle of chain); Two linked disacharide tetrapeptide and tripeptide murein units (uncrosslinked, middle of chain); Two linked disacharide pentapeptide and tripeptide murein units (uncrosslinked, middle of chain); Molybdate; Undecaprenyl-diphospho-N-acetylmuramoyl-(N-acetylglucosamine)-L-ala-D-glu-meso-2,6-diaminopimeloyl-D-ala-D-ala; Undecaprenyl diphosphate; Methanesulfonate; Nitrite; Nitric oxide; Undecaprenyl diphosphate galactose-rhamnose-mannose-abequose-acetyl; Octanoate (n-C8:0); Phenylacetic acid; Propionate (n-C3:0); Putrescine; Sulfate; Urate; L-Valine; Raffinose; Spermidine; Urea; Sulfur; Sucrose; L-tartrate; Trithionate; Undecaprenyl phosphate; Xanthosine; L-Xylulose.

Boundary reactions, cytosol, leaves the system: 2-Octaprenyl-6-hydroxyphenol; 4-Hydroxy-benzyl alcohol; 5'-deoxyribose; Bis-molybdopterin guanine dinucleotide; Heme O; Lipoate (protein bound); Siroheme.